# 1 > 2 > 1 > 2 > 1

Organism: Solanum tuberosum
Source: MapMan bin assignment (Mercator4 v7, UniTato)

1 > 2 > 1 > 2 > 1 > 1 (3):
- Soltu.DM.02G011600
- Soltu.DM.06G030400
- Soltu.DM.11G023190

1 > 2 > 1 > 2 > 1 > 2 (2):
Soltu.DM.01G015090, Soltu.DM.03G035550

Identifier: 1.2.1.2.1
Parent bin: Photosynthesis > calvin cycle > ribulose-1,5-bisphosphat carboxylase/oxygenase (RuBisCo) activity > RuBisCo assembly
Child terms with annotated genes: 1 > 2 > 1 > 2 > 1 > 1 (3); 1 > 2 > 1 > 2 > 1 > 2 (2)
